# Nitrosomonas communis Nm2

Carbohydrate-active enzymes of this genome, by CAZy family (locus or protein name [GenBank protein]).
Taxonomy ID: 44574
Lineage: cellular organisms; Bacteria; Pseudomonadati; Pseudomonadota; Betaproteobacteria; Nitrosomonadales; Nitrosomonadaceae; Nitrosomonas
Glycoside Hydrolases (GH) in 38 proteins; GlycosylTransferases (GT) in 31 proteins; Carbohydrate-Binding Modules (CBM) in 9 proteins

GH3 (1): AAW31_15565 [AKH38894.1]
GH13 (3): AAW31_09485 [AKH37991.1]; AAW31_08930 [AKH37910.1]; AAW31_13840 [AKH38639.1]
GH23 (1): AAW31_05540 [AKH37395.1]
GH23+GH23 (1): AAW31_06395 [AKH39486.1]
GH24 (2): AAW31_04865 [AKH37284.1]; AAW31_02215 [AKH36884.1]
GH37 (1): AAW31_15400 (TreF) [AKH38870.1]
GH57 (2): AAW31_00410 [AKH36625.1]; AAW31_00415 [AKH36626.1]
GH65 (1): AAW31_09280 [AKH39552.1]
GH77+GH13 (1): AAW31_08945 [AKH37913.1]
GH88 (1): AAW31_03680 [AKH37114.1]
GH102 (1): AAW31_17755 [AKH39240.1]
GH103 (1): AAW31_10945 [AKH38192.1]
GH108 (1): AAW31_07110 (fragment) [AKH37627.1]
GH114 (4): AAW31_00190 [AKH39353.1]; AAW31_00640 [AKH39368.1]; AAW31_01480 [AKH39392.1]; AAW31_00210 [AKH39354.1]
GH133 (1): AAW31_11365 (fragment) [AKH39606.1]
GH166 (1): AAW31_01505 [AKH36785.1]
GH176 (1): AAW31_11680 [AKH38302.1]
GHnc (4): AAW31_03120 [AKH37027.1]; AAW31_09480 (fragment) [AKH37990.1]; AAW31_03075 [AKH37018.1]; AAW31_06220 [AKH37501.1]
GT2 (7): AAW31_05835 [AKH37446.1]; AAW31_01685 [AKH36810.1]; AAW31_00140 [AKH36590.1]; AAW31_03105 [AKH37024.1]; AAW31_01690 [AKH36811.1]; AAW31_03180 [AKH37037.1]; AAW31_14670 [AKH38765.1]
GT4 (9): AAW31_07305 [AKH39507.1]; AAW31_03135 [AKH39426.1]; AAW31_11705 [AKH38307.1]; AAW31_01515 [AKH39393.1]; AAW31_08050 [AKH37768.1]; AAW31_08045 [AKH37767.1]; AAW31_15365 (fragment) [AKH38865.1]; AAW31_03110 [AKH37025.1]; AAW31_09840 [AKH38052.1]
GT5 (1): AAW31_08485 [AKH37835.1]
GT28 (1): AAW31_07400 [AKH37668.1]
GT35 (3): AAW31_08510 [AKH37840.1]; AAW31_09015 [AKH39543.1]; AAW31_09380 [AKH39556.1]
GT51 (3): AAW31_06145 [AKH37487.1]; AAW31_12955 [AKH38495.1]; AAW31_05695 [AKH37422.1]
GT84+GH189+GH94 (1): AAW31_16940 [AKH39122.1]
GT104 (1): AAW31_07340 [AKH39509.1]
GT119 (2): AAW31_07405 [AKH37669.1]; AAW31_03070 [AKH37017.1]
GT121 (3): AAW31_15885 [AKH38946.1]; AAW31_00100 [AKH36583.1]; AAW31_18435 [AKH39343.1]
CBM48+GH13 (7): AAW31_03970 [AKH37165.1]; AAW31_00425 (fragment) [AKH39360.1]; AAW31_08940 [AKH37912.1]; AAW31_11555 [AKH38287.1]; AAW31_11360 [AKH39605.1]; AAW31_09385 [AKH39557.1]; AAW31_03980 [AKH37167.1]
CBM50 (2): AAW31_01215 [AKH36737.1]; AAW31_12085 [AKH38368.1]